Protein homeostasis > proteolysis > serine-type peptidase activities > S8-class protease (subtilisin) families > protease (SBT6.1)
Panicum hallii, MapMan bin assignment (PLAZA 5.0)

Identifier: 19.4.2.1.6
Parent bin: Protein homeostasis > proteolysis > serine-type peptidase activities > S8-class protease (subtilisin) families

Genes assigned to this bin (1):
- Pahal.4G315000
